L-threonine biosynthesis in Pseudotamlana haliotis

Class: Amino-acid biosynthesis. Proteins placed by automatic annotation (unreviewed entries).

Sub-pathway: L-threonine from L-aspartate
Step 1 of 5: aspartate kinase (EC 2.7.2.4). Genes: F6U93_03320 (A0A6N6MJV7), F6U93_02815 (A0A6N6MLD0)
  L-aspartate + ATP = 4-phospho-L-aspartate + ADP [RHEA:23776]
Step 1 of 5: aspartate kinase (EC 2.7.2.4); homoserine dehydrogenase (EC 1.1.1.3). Genes: thrA (F6U93_06930, A0A6N6MGE2), thrA (F6U93_01310, A0A6N6MMM7)
  L-aspartate + ATP = 4-phospho-L-aspartate + ADP [RHEA:23776]
  L-homoserine + NAD(+) = L-aspartate 4-semialdehyde + NADH + H(+) [RHEA:15757]
  L-homoserine + NADP(+) = L-aspartate 4-semialdehyde + NADPH + H(+) [RHEA:15761]
Step 2 of 5: aspartate-semialdehyde dehydrogenase (EC 1.2.1.11). Genes: asd (F6U93_13160, A0A6N6M9B6)
  L-aspartate 4-semialdehyde + phosphate + NADP(+) = 4-phospho-L-aspartate + NADPH + H(+) [RHEA:24284]
Step 4 of 5: homoserine kinase (EC 2.7.1.39). Genes: thrB (F6U93_01315, A0A6N6MNH4)
  L-homoserine + ATP = O-phospho-L-homoserine + ADP + H(+) [RHEA:13985]
Step 5 of 5: threonine synthase (EC 4.2.3.1). Genes: thrC (F6U93_01320, A0A6N6MPY3)
  O-phospho-L-homoserine + H2O = L-threonine + phosphate [RHEA:10840]
